Coenzyme metabolism > biotin biosynthesis > biotin:protein ligase
Physcomitrium patens, MapMan bin assignment (MapMan store resource 542)

Identifier: 7.6.4
Parent bin: Coenzyme metabolism > biotin biosynthesis

Genes assigned to this bin (1):
- pp3c9_4090v3.1
